Tyrosine metabolism - Hymenobacter oligotrophus
KEGG pathway hyh00350
Organism: Hymenobacter oligotrophus (Prokaryotes > Bacteria > Bacteroidota > Hymenobacter)
The steps and any description are KEGG's general ones. This genome's genes are matched to them by orthology.
Class: Metabolism > Amino acid metabolism

Tyrosine degradation, tyrosine => homogentisate (module M00044, partly present)
1. L-Tyrosine <=> 3-(4-Hydroxyphenyl)pyruvate. L-Tyrosine + 2-Oxoglutarate <=> 3-(4-Hydroxyphenyl)pyruvate + L-Glutamate (R00734, EC 2.6.1.1, 2.6.1.9). Catalysed by aspartate aminotransferase: D3Y59_05330, D3Y59_08230, D3Y59_09905; histidinol-phosphate aminotransferase: hisC (D3Y59_04420).
2. 3-(4-Hydroxyphenyl)pyruvate => Homogentisate. 3-(4-Hydroxyphenyl)pyruvate + Oxygen <=> Homogentisate + CO2 (R02521, EC 1.13.11.27). Catalysed by 4-hydroxyphenylpyruvate dioxygenase: hppD (D3Y59_01950).
3. Homogentisate => 4-Maleylacetoacetate. Homogentisate + Oxygen <=> 4-Maleylacetoacetate (R02519, EC 1.13.11.5). Catalysed by homogentisate 1,2-dioxygenase: D3Y59_12350.
4. 4-Maleylacetoacetate => 4-Fumarylacetoacetate. Reaction R03181. No gene is listed for this step.
5. 4-Fumarylacetoacetate => Acetoacetate + Fumarate. Acetoacetate + Fumarate <=> 4-Fumarylacetoacetate + H2O (R01364, EC 3.7.1.2). Catalysed by fumarylacetoacetase: fahA (D3Y59_05240).

Further reactions
Succinate semialdehyde => Succinate. Succinate semialdehyde + NAD+ + H2O <=> Succinate + NADH + H+ (R00713, EC 1.2.1.16). Catalysed by succinate-semialdehyde dehydrogenase / glutarate-semialdehyde dehydrogenase: D3Y59_05780.
Succinate semialdehyde => Succinate. Succinate semialdehyde + NADP+ + H2O <=> Succinate + NADPH + H+ (R00714, EC 1.2.1.16, 1.2.1.79). Catalysed by succinate-semialdehyde dehydrogenase / glutarate-semialdehyde dehydrogenase: D3Y59_05780.
